Organism: Homo sapiens

Predicted complexes listed under this subunit:
1. PKM, BRAF, ARRB2, [this subunit], MAP2K1, KSR2 [Compleat, NetworkBlast]

Subunit: RPL15